Solute transport > carrier-mediated transport > MFS superfamily > molybdate anion transporter (MOT2)
Manihot esculenta, MapMan bin assignment (MapMan store resource 540)

Identifier: 24.2.2.15
Parent bin: Solute transport > carrier-mediated transport > MFS superfamily

Genes assigned to this bin (4):
LOC110609535, LOC110625641, LOC110626563, LOC110628325
